# Oxidative phosphorylation - Planctomyces sp. SH-PL62
KEGG pathway plh00190
Organism: Planctomyces sp. SH-PL62 (Prokaryotes > Bacteria > Planctomycetota > Planctomyces)
Derived from the reference map by orthology, which does not show that the pathway is active here.
Class: Metabolism > Energy metabolism

Reactions:
  Succinate + Quinone => Fumarate + Hydroquinone. Quinone + Succinate <=> Hydroquinone + Fumarate (R02164, EC 1.3.5.1). Catalysed by succinate dehydrogenase flavoprotein subunit: frdA (VT85_16905); succinate dehydrogenase iron-sulfur subunit: frdB (VT85_16910); succinate dehydrogenase cytochrome b subunit: VT85_16900.
  Ubiquinone + NADH + H+ => Ubiquinol + NAD+. Ubiquinone + NADH + H+ + 4 H+ <=> Ubiquinol + NAD+ + 4 H+ (R11945, EC 7.1.1.2). Catalysed by NADH-quinone oxidoreductase subunit A: ndhC_1 (VT85_15830), ndhC_2 (VT85_19235); NADH-quinone oxidoreductase subunit B: nqo6 (VT85_19230); NADH-quinone oxidoreductase subunit C: nqo5 (VT85_19225); NADH-quinone oxidoreductase subunit D: nqo4_2 (VT85_19220); NADH-quinone oxidoreductase subunit E: nqo2 (VT85_19215); NADH-quinone oxidoreductase subunit F: nuoF (VT85_19210); NADH-quinone oxidoreductase subunit G: nqo3 (VT85_19205); NADH-quinone oxidoreductase subunit H: nqo8_1 (VT85_15835), nqo8_2 (VT85_19200); NADH-quinone oxidoreductase subunit I: nuoI_1 (VT85_15815), nuoI_2 (VT85_19195); NADH-quinone oxidoreductase subunit J: nuoJ_2 (VT85_19190); NADH-quinone oxidoreductase subunit K: nuoK_1 (VT85_15845), nuoK_2 (VT85_19185); NADH-quinone oxidoreductase subunit M: nuoM_1 (VT85_03790), ndhD1 (VT85_06360), nuoM_2 (VT85_19175); NADH-quinone oxidoreductase subunit N: nuoN_1 (VT85_15850), nuoN_2 (VT85_19170); NAD(P)H-quinone oxidoreductase subunit 5: nuoL_2 (VT85_19180); NADH-quinone oxidoreductase subunit C/D: nqo4_1 (VT85_15810).

Other genes on the map:
  VT85_24140: NADH dehydrogenase-like protein [K03885; EC 1.6.5.9]
  petC_1 (VT85_04845): Cytochrome b6-f complex iron-sulfur subunit [K03886; EC 7.1.1.8]
  ctaB (VT85_04525): Protoheme IX farnesyltransferase [K02257; EC 2.5.1.141]
  VT85_04515: hypothetical protein [K02277; EC 7.1.1.9]
  VT85_25940: hypothetical protein [K02277; EC 7.1.1.9]
  caaA (VT85_04520): Cytochrome c oxidase polypeptide I+III [K02276; EC 7.1.1.9]
  ctaE (VT85_25935): Cytochrome c oxidase subunit 3 [K02276; EC 7.1.1.9]
  coxN (VT85_04535): Alternative cytochrome c oxidase subunit 1 [K02274; EC 7.1.1.9]
  ctaD (VT85_25930): Cytochrome c oxidase subunit 1 [K02274; EC 7.1.1.9]
  coxM_1 (VT85_04540): Alternative cytochrome c oxidase subunit 2 [K02275; EC 7.1.1.9]
  coxM_2 (VT85_25925): Alternative cytochrome c oxidase subunit 2 [K02275; EC 7.1.1.9]
  ctaA (VT85_04530): Heme A synthase [K02259; EC 1.17.99.9]
  VT85_12295: Cytochrome c [K00406]
  ythA (VT85_19715): Putative cytochrome bd menaquinol oxidase subunit I [K00425; EC 7.1.1.7]
  appB (VT85_19710): Cytochrome bd-II ubiquinol oxidase subunit 2 [K00426; EC 7.1.1.7]
  atpA (VT85_04595): ATP synthase subunit alpha [K02111; EC 7.1.2.2, 7.2.2.1]
  atpD (VT85_04585): ATP synthase subunit beta [K02112; EC 7.1.2.2, 7.2.2.1]
  atpG (VT85_04590): ATP synthase gamma chain [K02115]
  atpH (VT85_04600): ATP synthase subunit delta [K02113]
  atpC (VT85_04580): ATP synthase epsilon chain, sodium ion specific [K02114]
  atpB (VT85_04615): ATP synthase subunit a [K02108]
  atpF (VT85_04605): ATP synthase subunit b precursor [K02109]
  atpE (VT85_04610): ATP synthase subunit c [K02110]
  ppa (VT85_03905): Inorganic pyrophosphatase [K01507; EC 3.6.1.1]
  ppk (VT85_21215): Polyphosphate kinase [K00937; EC 2.7.4.1]

Modules complete in this genome:
  Cytochrome c oxidase, prokaryotes (M00155)
  F-type ATPase, prokaryotes and chloroplasts (M00157)
